EMBL GEMs Streptomyces roseoverticillatus NRRL B 3500: Glutamate metabolism
Organism: Streptomyces roseoverticillatus NRRL B 3500
6 reactions and 10 genes.
The model file names no subsystems; reactions are grouped by the subsystem or pathway that their identifiers have in BiGG, VMH, KEGG or MetaCyc, so a group may be only a fragment of its pathway.

reaction | equation | compartment | EC | gene rule | PMID
Glutaminase | L-Glutamine + H2O => L-Glutamate + Ammonium | periplasm | 6.3.5.5 | WP_030369177.1 | -
Glutamine synthetase | ATP + L-Glutamate + Ammonium => ADP + L-Glutamine + H+ + Phosphate | cytosol | 6.3.1.2 | WP_030364577.1 and WP_030364605.1 and WP_030367661.1 and WP_052392269.1 | -
Glutaminase | L-Glutamine + H2O => L-Glutamate + Ammonium | cytosol | 6.3.5.5 | WP_030366276.1 | -
Glutamate Decarboxylase | L-Glutamate + H+ => 4-Aminobutanoate + CO2 | cytosol | 4.1.1.15 | WP_030367361.1 | -
Glutamate dehydrogenase  NAD | L-Glutamate + H2O + Nicotinamide adenine dinucleotide => 2-Oxoglutarate + H+ + Nicotinamide adenine dinucleotide - reduced + Ammonium | cytosol | 1.4.1.4 | WP_030369253.1 | -
Glutamate synthase (NADPH) | 2-Oxoglutarate + L-Glutamine + H+ + Nicotinamide adenine dinucleotide phosphate - reduced => 2 L-Glutamate + Nicotinamide adenine dinucleotide phosphate | cytosol | 1.4.1.13 | WP_030364757.1 and WP_030364758.1 | -